Organism: Lacimicrobium alkaliphilum. Proteins placed by automatic annotation (unreviewed entries).

Member: anhydro-N-acetylmuramic acid kinase (EC 2.7.1.170). Genes: anmK (AT746_17015, A0A0U2JJL5)
  1,6-anhydro-N-acetyl-beta-muramate + ATP + H2O = N-acetyl-D-muramate 6-phosphate + ADP + H(+) [RHEA:24952]
Member: N-acetylmuramic acid 6-phosphate etherase (EC 4.2.1.126). Genes: murQ (AT746_16500, A0A0U2QPX4)
  N-acetyl-D-muramate 6-phosphate + H2O = N-acetyl-D-glucosamine 6-phosphate + (R)-lactate [RHEA:26410]

Pathway: 1,6-anhydro-N-acetylmuramate degradation (amino-sugar metabolism) in Lacimicrobium alkaliphilum.
